Organism: Ictidomys tridecemlineatus
Source: Rat Genome Database Pathway Ontology annotations
Evidence codes: ISO sequence orthology

Genes annotated directly (1):
- Abcb1 (ATP binding cassette subfamily B member 1): ISO PMID:10725273

Pathway: losartan pharmacokinetics pathway
The pathway of processing - absorption, distribution, metabolism or elimination - of losartan. The drug is an angiotensin II receptor type 1 antagonist used in the treatment of hypertension and heart failure. Genetic variations can result in changes in the availability of the drug.
Identifier: PW:0001463
Parent terms: is a losartan drug pathway
